A KEGG organism pathway
Organism: Paracoccus pantotrophus (Prokaryotes > Bacteria > Alphaproteobacteria > Paracoccus)
Derived from the reference map by orthology, which does not show that the pathway is active here.

Reactions:
* Geranylgeranyl diphosphate => Prephytoene diphosphate. 2 Geranylgeranyl diphosphate <=> Diphosphate + Prephytoene diphosphate (R02065, EC 2.5.1.32). Catalysed by 15-cis-phytoene synthase: ESD82_04055.
* Prephytoene diphosphate => 15-cis-Phytoene. Prephytoene diphosphate <=> Diphosphate + 15-cis-Phytoene (R04218, EC 2.5.1.32). Catalysed by 15-cis-phytoene synthase: ESD82_04055.
* Prephytoene diphosphate => 15-cis-Phytoene. Prephytoene diphosphate <=> all-trans-Phytoene + Diphosphate (R07270, EC 2.5.1.32). Catalysed by 15-cis-phytoene synthase: ESD82_04055.

This pathway is Carotenoid biosynthesis - Paracoccus pantotrophus.
KEGG pathway ppan00906
Class: Metabolism > Metabolism of terpenoids and polyketides
